Organism: Caenispirillum bisanense. Proteins placed by automatic annotation (unreviewed entries).

Sub-pathway: cob(II)yrinate a,c-diamide from sirohydrochlorin (anaerobic route)
Step 6 of 10: cobalt-precorrin-5B (C(1))-methyltransferase (EC 2.1.1.195). Genes: cbiD (SAMN05421508_108214, A0A286GV77)
  Co-precorrin-5B + S-adenosyl-L-methionine = Co-precorrin-6A + S-adenosyl-L-homocysteine [RHEA:26285]
Step 10 of 10: cobyrinate a,c-diamide synthase (glutamine-hydrolyzing) (EC 6.3.5.11). Genes: cbiA (SAMN05421508_102451, A0A286GAF6)
  cob(II)yrinate + 2 L-glutamine + 2 ATP + 2 H2O = cob(II)yrinate a,c diamide + 2 L-glutamate + 2 ADP + 2 phosphate + 2 H(+) [RHEA:26289]

Sub-pathway: adenosylcobalamin from cob(II)yrinate a,c-diamide
Step 2 of 7: corrinoid adenosyltransferase (EC 2.5.1.17). Genes: SAMN05421508_104222 (A0A286GHU7)
  2 cob(II)yrinate a,c diamide + reduced [electron-transfer flavoprotein] + 2 ATP = 2 adenosylcob(III)yrinate a,c-diamide + 2 triphosphate + oxidized [electron-transfer flavoprotein] + 3 H(+) [RHEA:11528]
  2 cob(II)alamin + reduced [electron-transfer flavoprotein] + 2 ATP = 2 adenosylcob(III)alamin + 2 triphosphate + oxidized [electron-transfer flavoprotein] + 3 H(+) [RHEA:28671]
Step 2 of 7: corrinoid adenosyltransferase (EC 2.5.1.17). Genes: SAMN05421508_104119 (A0A286GGY6)
  2 cob(II)alamin + reduced [electron-transfer flavoprotein] + 2 ATP = 2 adenosylcob(III)alamin + 2 triphosphate + oxidized [electron-transfer flavoprotein] + 3 H(+) [RHEA:28671]
  2 cob(II)yrinate a,c diamide + reduced [electron-transfer flavoprotein] + 2 ATP = 2 adenosylcob(III)yrinate a,c-diamide + 2 triphosphate + oxidized [electron-transfer flavoprotein] + 3 H(+) [RHEA:11528]
Step 5 of 7: adenosylcobinamide-phosphate guanylyltransferase (EC 2.7.7.62); adenosylcobinamide kinase (EC 2.7.1.156). Genes: SAMN05421508_104225 (A0A286GHV5)
  adenosylcob(III)inamide phosphate + GTP + H(+) = adenosylcob(III)inamide-GDP + diphosphate [RHEA:22712]
  adenosylcob(III)inamide + GTP = adenosylcob(III)inamide phosphate + GDP + H(+) [RHEA:15765]
  adenosylcob(III)inamide + ATP = adenosylcob(III)inamide phosphate + ADP + H(+) [RHEA:15769]
Step 7 of 7: adenosylcobinamide-GDP ribazoletransferase (EC 2.7.8.26). Genes: cobS (SAMN05421508_104227, A0A286GJE0)
  alpha-ribazole 5'-phosphate + adenosylcob(III)inamide-GDP = adenosylcob(III)alamin 5'-phosphate + GMP + H(+) [RHEA:23560]
  alpha-ribazole + adenosylcob(III)inamide-GDP = adenosylcob(III)alamin + GMP + H(+) [RHEA:16049]

Not placed at a step:
Member: threonine-phosphate decarboxylase (EC 4.1.1.81). Genes: SAMN05421508_104285 (A0A286GIA8)
  O-phospho-L-threonine + H(+) = (R)-1-aminopropan-2-yl phosphate + CO2 [RHEA:11492]
Other members. Genes: cobD (SAMN05421508_102411, A0A286GAA5), cobQ (SAMN05421508_104220, A0A286GHX8), SAMN05421508_108175 (A0A286GTV3), SAMN05421508_108172 (A0A286GU44), SAMN05421508_108177 (A0A286GU54), SAMN05421508_108174 (A0A286GUX8), SAMN05421508_108176 (A0A286GV37), SAMN05421508_108213 (A0A286GVP0)

Pathway: adenosylcobalamin biosynthesis (cofactor biosynthesis) in Caenispirillum bisanense.
